TCA cycle (plant)

Organism: Galdieria sulphuraria
Source: Plant Reactome R-GSU-1119533; GO: tricarboxylic acid cycle (GO:0006099)

Inferred computationally, by protein orthology, from the curated rice pathway; names of forms and residue numbers follow that pathway's proteins.

Part of: Generation of precursor metabolites and energy

Steps, following the curated links (steps without a link are placed after those that make their inputs):

Reaction 1: isocitrate + NAD+ => 2-oxoglutarate + CO2 + NADH + H+
ISCIT + NAD+ → 2OG + CO2 + NADH + H+
Location: mitochondrial matrix
Enzyme or catalyst: IDH (NAD) complex, isocitrate dehydrogenase (NAD+) activity (EC 1.1.1.41)
Where:
  ISCIT = D-threo-isocitrate(3-)
  2OG = 2-oxoglutarate(2-)
  IDH (NAD) complex = complex of Gasu_48810, Gasu_55090
Next: step 2

Reaction 2: 2-oxoglutarate + coA-SH + NAD+ => succinyl-CoA + CO2 + NADH + H+
2OG + CoA-SH + NAD+ → SUCC-CoA + CO2 + NADH + H+
Location: mitochondrial matrix
Enzyme or catalyst: OGDH complex, obsolete oxoglutarate dehydrogenase (NAD+) activity (EC 1.2.1.105)
Where:
  CoA-SH = coenzyme A(4-)
  SUCC-CoA = succinyl-CoA(5-)
  OGDH complex = complex of Ghost homologue of 2-oxoglutarate dehydrogenase E1 component, Gasu_32380, LPDE3-1 (LOC_OS01G22520.1) (Gasu_15110)
Next: step 3

Reaction 3: succinyl-CoA + ADP + orthophosphate => succinate + ATP + CoA-SH
SUCC-CoA + ADP + Pi → SUCCA + ATP + CoA-SH
Location: mitochondrial matrix
Enzyme or catalyst: SCS dimer, succinate-CoA ligase (ADP-forming) activity (EC 6.2.1.5)
Where:
  SUCCA = succinate(2-)
  SCS dimer = complex of Gasu_11120, Gasu_22120
Next: step 4

Reaction 4: succinate + ubiquinone => fumarate + ubiquinol
SUCCA [mitochondrial matrix] + CoQ [mitochondrial inner membrane] → FUMA [mitochondrial matrix] + QH2 [mitochondrial inner membrane]
Enzyme or catalyst: SDH complex [mitochondrial inner membrane], succinate dehydrogenase (quinone) activity (EC 1.3.5.1)
Where:
  CoQ = coenzyme Q10
  FUMA = fumarate(2-)
  QH2 = ubiquinol
  SDH complex = complex of Gasu_13120, Gasu_20110, Ghost homologue of SDH3 subunits, Ghost homologue of SDH4 (LOC_Os01g70980)
Next: step 5

Reaction 5: fumarate + H2O <=> malate
FUMA + H2O → MAL
Location: mitochondrial matrix
Enzyme or catalyst: Gasu_00620, fumarate hydratase activity (EC 4.2.1.2)
Where:
  MAL = (S)-malate(2-)
Next: step 6

Reaction 6: MAL [mitochondrial matrix]->PYR [mitochondrial matrix]
MAL + NAD+ → PYR + NADH + H+ + CO2
Location: mitochondrial matrix
Enzyme or catalyst: Gasu_24070, malate dehydrogenase (decarboxylating) (NAD+) activity (EC 1.1.1.39)
Where:
  PYR = pyruvate

Reaction 7: oxaloacetate + acetyl-CoA + H2O => citrate + CoA-SH
OA + Ac-CoA + H2O → CIT + CoA-SH
Location: mitochondrial matrix
Enzyme or catalyst: Homologues of citrate synthase (LOC_OS02G10070.1), obsolete citrate (Si)-synthase activity (EC 2.3.3.1)
Where:
  OA = oxaloacetate(2-)
  Ac-CoA = acetyl-CoA(4-)
  CIT = citrate(3-)
  Homologues of citrate synthase (LOC_OS02G10070.1) = any of Gasu_62510, Gasu_29750
Follows, from another pathway: pyruvate + CoA-SH + NAD+ => acetyl-CoA + CO2 + NADH + H+ (in Mitochondrial pyruvate metabolism)

Participating genes (12): Gasu_00620, Gasu_11120, Gasu_13120, Gasu_15110, Gasu_20110, Gasu_22120, Gasu_24070, Gasu_29750, Gasu_32380, Gasu_48810, Gasu_55090, Gasu_62510